Organism: Utricularia gibba
Source: MapMan bin assignment (PLAZA 5.0)

Genes assigned to this bin (1):
- unitig_899.g14980

MapMan bin: Protein homeostasis > ubiquitin-proteasome system > 26S proteasome > 19S regulatory particle > non-ATPase components > regulatory component RPN6
Identifier: 19.2.5.2.2.5
Parent bin: Protein homeostasis > ubiquitin-proteasome system > 26S proteasome > 19S regulatory particle > non-ATPase components
